Organism: Rhizophagus irregularis DAOM 197198w. Proteins placed by automatic annotation (unreviewed entries).

Sub-pathway: UDP-alpha-D-xylose from UDP-alpha-D-glucuronate
Step 1 of 1: UDP-glucuronate decarboxylase (EC 4.1.1.35). Genes: RirG_075500 (A0A015JWS3)
  UDP-alpha-D-glucuronate + H(+) = UDP-alpha-D-xylose + CO2 [RHEA:23916]

Pathway: UDP-alpha-D-xylose biosynthesis (nucleotide-sugar biosynthesis) in Rhizophagus irregularis DAOM 197198w.
